One subsystem of Gut microbiome atlas model msp_1044, a genome-scale metabolic model of unclassified Fusobacterium (metagenomic species pangenome msp_1044): 5 reactions.
The model file names no subsystems; reactions are grouped by the subsystem or pathway that their identifiers have in BiGG, VMH, KEGG or MetaCyc, so a group may be only a fragment of its pathway.

1. Biotin:CoA ligase (AMP-forming), EC 6.2.1.11, 6.3.4.9, 6.3.4.10, 6.3.4.11, 6.3.4.15
   PPi + Biotinyl-5-AMP -> ATP + H+ + BIOT  (cytosol)

2. 7,8-Diaminononanoate:carbon-dioxide cyclo-ligase, EC 6.3.3.3
   ATP + CO2 + 7-8-Diaminononanoate -> ADP + Phosphate + 3 H+ + Dethiobiotin  (cytosol)

3. 6-Carboxyhexanoyl-CoA:L-alanine C-carboxyhexanoyltransferase, EC 2.3.1.47
   L-Alanine + H+ + Pimeloyl-CoA -> CoA + CO2 + 8-Amino-7-oxononanoate  (cytosol)

4. S-Adenosyl-L-methionine:8-amino-7-oxononanoate aminotransferase, EC 2.6.1.62
   7-8-Diaminononanoate + S-Adenosyl-4-methylthio-2-oxobutanoate -> S-Adenosyl-L-methionine + 8-Amino-7-oxononanoate  (cytosol)

5. Biotinyl-5'-AMP:apo-[carboxylase] ligase (AMP-forming), EC 6.3.4.9, 6.3.4.10, 6.3.4.11, 6.3.4.15
   Biotinyl-5-AMP + Apo-[carboxylase] -> AMP + Holo-[carboxylase]  (cytosol)

Subsystem: Biotin metabolism